AMP biosynthesis via salvage pathway in Oxobacter pfennigii

Class: Purine metabolism. Proteins placed by automatic annotation (unreviewed entries).

Sub-pathway: AMP from ADP
Step 1 of 1: adenylate kinase (EC 2.7.4.3). Genes: adk (OXPF_01820, A0A0N8NTX8)
  AMP + ATP = 2 ADP [RHEA:12973]

Sub-pathway: AMP from adenine
Step 1 of 1: adenine phosphoribosyltransferase (EC 2.4.2.7). Genes: apt (OXPF_14640, A0A0P8WAK2)
  AMP + diphosphate = 5-phospho-alpha-D-ribose 1-diphosphate + adenine [RHEA:16609]
